# Biotin metabolism - Brasilonema octagenarum
KEGG pathway box00780
Organism: Brasilonema octagenarum (Prokaryotes > Bacteria > Cyanobacteriota > Brasilonema)
Genes are placed on KEGG's reference pathway by orthology. The organism may not use every step.
Only part of this genome's gene assignments is listed here.
Class: Metabolism > Metabolism of cofactors and vitamins

Biotin (vitamin H or vitamin B7) is the essential cofactor of biotin-dependent carboxylases, such as pyruvate carboxylase and acetyl-CoA carboxylase. Mammals cannot synthesize biotin, while in bacteria, fungi, and plants it is synthesized from pimelate thioester through different pathways. In E. coli and many organisms, pimelate thioester is derived from malonyl-ACP. The pathway starts with the methylation to malonyl-ACP methyl ester, followed by the fatty acid chain elongation cycle to form pimeloyl-ACP methyl ester, which is then demethylated to form pimeloyl-ACP. Pimeloyl-ACP is converted to biotin through the final four steps in the biotin bicyclic ring assembly, which are conserved among biotin-producing organisms. In B. subtilis, biotin is derived from pimeloyl-ACP formed by oxidative cleavage of long-chain acyl-ACPs. Some bacteria synthesize biotin from pimeloyl-CoA derived from pimelate. Biotin is covalently attached to biotin-dependent carboxylase by biotin protein ligase, also known as holocarboxylase synthase in mammals, to form an active holocarboxylase. After degradation of the biotinylated carboxylase into biocytin, it is further degraded by biotinidase to release free biotin, which is recycled in holocarboxylase synthesis. Biotin is catabolized by beta-oxidation of the valeric acid side chain or oxidation of sulfur in the heterocyclic ring.

Biotin biosynthesis, pimeloyl-ACP/CoA => biotin (module M00123, partly present):
(1) Pimeloyl-[acyl-carrier protein] => 8-Amino-7-oxononanoate. Pimeloyl-[acyl-carrier protein] + L-Alanine <=> 8-Amino-7-oxononanoate + Acyl-carrier protein + CO2 (R10124, EC 2.3.1.47). Catalysed by 8-amino-7-oxononanoate synthase: bioF (DP113_16030).
(2) New starting compound: Pimeloyl-CoA => 8-Amino-7-oxononanoate. Pimeloyl-CoA + L-Alanine <=> 8-Amino-7-oxononanoate + CoA + CO2 (R03210, EC 2.3.1.47). Catalysed by 8-amino-7-oxononanoate synthase: bioF.
(3) 8-Amino-7-oxononanoate => 7,8-Diaminononanoate. Reaction R03231.
(4) 7,8-Diaminononanoate => Dethiobiotin. Reaction R03182.
(5) Dethiobiotin => Biotin. Dethiobiotin + Sulfur donor + 2 S-Adenosyl-L-methionine + 2 e- + 2 H+ <=> Biotin + 2 L-Methionine + 2 5'-Deoxyadenosine (R01078, EC 2.8.1.6). Catalysed by biotin synthase: bioB (DP113_23015).

Further reactions:
- 3-Ketoglutaryl-[acp] methyl ester => 3-Hydroxyglutaryl-[acp] methyl ester. 3-Ketoglutaryl-[acp] methyl ester + NADPH + H+ <=> 3-Hydroxyglutaryl-[acp] methyl ester + NADP+ (R10116, EC 1.1.1.100). Catalysed by 3-oxoacyl-[acyl-carrier protein] reductase: fabG (DP113_17750).
- 3-Hydroxyglutaryl-[acp] methyl ester => Enoylglutaryl-[acp] methyl ester. 3-Hydroxyglutaryl-[acp] methyl ester <=> Enoylglutaryl-[acp] methyl ester + H2O (R10117, EC 4.2.1.59). Catalysed by 3-hydroxyacyl-[acyl-carrier-protein] dehydratase: fabZ (DP113_15005).
- 3-Ketopimeloyl-[acp] methyl ester => 3-Hydroxypimeloyl-[acp] methyl ester. 3-Ketopimeloyl-[acp] methyl ester + NADPH + H+ <=> 3-Hydroxypimeloyl-[acp] methyl ester + NADP+ (R10120, EC 1.1.1.100). Catalysed by 3-oxoacyl-[acyl-carrier protein] reductase: fabG.
- 3-Hydroxypimeloyl-[acp] methyl ester => Enoylpimeloyl-[acp] methyl ester. 3-Hydroxypimeloyl-[acp] methyl ester <=> Enoylpimeloyl-[acp] methyl ester + H2O (R10121, EC 4.2.1.59). Catalysed by 3-hydroxyacyl-[acyl-carrier-protein] dehydratase: fabZ.
